L-tryptophan biosynthesis in Paenarthrobacter nitroguajacolicus

Class: Amino-acid biosynthesis. Proteins placed by automatic annotation (unreviewed entries).

Sub-pathway: L-tryptophan from chorismate
Step 1 of 5: anthranilate synthase (EC 4.1.3.27). Genes: trpE (FQP90_17715, A0A558GSM6)
  chorismate + L-glutamine = anthranilate + pyruvate + L-glutamate + H(+) [RHEA:21732]
Step 2 of 5: anthranilate phosphoribosyltransferase (EC 2.4.2.18). Genes: trpD (FQP90_03425, A0A558HBH3)
  N-(5-phospho-beta-D-ribosyl)anthranilate + diphosphate = 5-phospho-alpha-D-ribose 1-diphosphate + anthranilate [RHEA:11768]
Step 3 of 5: phosphoribosylanthranilate isomerase (EC 5.3.1.24). Genes: trpF (FQP90_08645, A0A558H4J1)
  N-(5-phospho-beta-D-ribosyl)anthranilate = 1-(2-carboxyphenylamino)-1-deoxy-D-ribulose 5-phosphate [RHEA:21540]
Step 4 of 5: indole-3-glycerol-phosphate synthase (EC 4.1.1.48). Genes: trpC (FQP90_17700, A0A558GSL0)
  1-(2-carboxyphenylamino)-1-deoxy-D-ribulose 5-phosphate + H(+) = (1S,2R)-1-C-(indol-3-yl)glycerol 3-phosphate + CO2 + H2O [RHEA:23476]
Step 5 of 5: tryptophan synthase (EC 4.2.1.20). Genes: trpB (FQP90_17695, A0A558GSK1), trpA (FQP90_17690, A0A558GSR0)
  (1S,2R)-1-C-(indol-3-yl)glycerol 3-phosphate + L-serine = D-glyceraldehyde 3-phosphate + L-tryptophan + H2O [RHEA:10532]
